Glyoxylate and dicarboxylate metabolism - Paenibacillus hexagrammi
KEGG pathway phex00630
Organism: Paenibacillus hexagrammi (Prokaryotes > Bacteria > Bacilli > Paenibacillus)
Derived from the reference map by orthology, which does not show that the pathway is active here.
Only part of this genome's gene assignments is listed here.
Class: Metabolism > Carbohydrate metabolism

Glyoxylate cycle (module M00012, partly present):
(1) Acetyl-CoA + Oxaloacetate <=> Citrate. Citrate + CoA <=> Acetyl-CoA + H2O + Oxaloacetate (R00351, EC 2.3.3.5). Catalysed by 2-methylcitrate synthase: citZ (L0M14_06125).
(2) Citrate <=> cis-Aconitate. Citrate <=> cis-Aconitate + H2O (R01325, EC 4.2.1.3). Catalysed by aconitate hydratase A / 2-methylisocitrate dehydratase: acnA (L0M14_24980).
(3) cis-Aconitate <=> Isocitrate. Isocitrate <=> cis-Aconitate + H2O (R01900, EC 4.2.1.3). Catalysed by aconitate hydratase A / 2-methylisocitrate dehydratase: acnA.
(4) Isocitrate => Glyoxylate. Reaction R00479.
(5) Acetyl-CoA + Glyoxylate => (S)-Malate. Reaction R00472 or R00473 then R10612.
(6) (S)-Malate <=> Oxaloacetate. (S)-Malate + NAD+ <=> Oxaloacetate + NADH + H+ (R00342, EC 1.1.1.37). Catalysed by malate dehydrogenase: mdh (L0M14_06135).

Further reactions:
- 2-Phosphoglycolate => Glycolate. 2-Phosphoglycolate + H2O <=> Glycolate + Orthophosphate (R01334, EC 3.1.3.18). Catalysed by phosphoglycolate phosphatase: L0M14_05955, L0M14_23555.
- Glycolate + Oxygen <=> Glyoxylate + Hydrogen peroxide (R00475, EC 1.1.3.15). Catalysed by glycolate dehydrogenase FAD-linked subunit: L0M14_10930; glycolate dehydrogenase iron-sulfur subunit: L0M14_10925.
- Hydrogen peroxide => Oxygen. 2 Hydrogen peroxide <=> Oxygen + 2 H2O (R00009, EC 1.11.1.6). Catalysed by catalase: L0M14_28430.
- Glycine => L-Serine. 5,10-Methylenetetrahydrofolate + Glycine + H2O <=> Tetrahydrofolate + L-Serine (R00945, EC 2.1.2.1). Catalysed by glycine hydroxymethyltransferase: L0M14_27790.
- Glycine => Ammonia. Glycine + Tetrahydrofolate + NAD+ <=> 5,10-Methylenetetrahydrofolate + Ammonia + CO2 + NADH + H+ (R01221, EC 1.4.1.27). Catalysed by glycine cleavage system P protein (glycine dehydrogenase) subunit 2: gcvPB (L0M14_04180); dihydrolipoyl dehydrogenase: lpdA (L0M14_15125), lpdA (L0M14_19530); glycine cleavage system T protein (aminomethyltransferase): gcvT (L0M14_04190).
- Glycolate => Glyoxylate. Glycolate + Acceptor <=> Glyoxylate + Reduced acceptor (R00476, EC 1.1.99.14). Catalysed by glycolate dehydrogenase FAD-linked subunit: L0M14_10930; glycolate dehydrogenase iron-sulfur subunit: L0M14_10925.
- L-Glutamate => L-Glutamine. ATP + L-Glutamate + Ammonia <=> ADP + Orthophosphate + L-Glutamine (R00253, EC 6.3.1.2). Catalysed by glutamine synthetase: glnA (L0M14_05055), glnA (L0M14_13480).
- Hydroxypyruvate <=> 2-Hydroxy-3-oxopropanoate (R01394, EC 5.3.1.22). Catalysed by hydroxypyruvate isomerase: L0M14_19405.
- 4-Hydroxy-2-oxoglutarate <=> Pyruvate + Glyoxylate (R00470, EC 4.1.3.42). Catalysed by 2-dehydro-3-deoxyphosphogluconate aldolase / (4S)-4-hydroxy-2-oxoglutarate aldolase: L0M14_17950, L0M14_25645.
- N-Formylderivatives => Formate. 10-Formyltetrahydrofolate + H2O <=> Formate + Tetrahydrofolate (R00944, EC 3.5.1.10). Catalysed by formyltetrahydrofolate deformylase: purU (L0M14_03730).
